Pathway: Amino sugar and nucleotide sugar metabolism - Marinomonas foliarum
KEGG pathway mfoi00520
Organism: Marinomonas foliarum (Prokaryotes > Bacteria > other Gammaproteobacteria > Marinomonas)
Derived from the reference map by orthology, which does not show that the pathway is active here.
Class: Metabolism > Glycan biosynthesis and metabolism

UDP-MurNAc biosynthesis, Fru-6P => UDP-MurNAc (module M00995, complete in this genome)
1. D-Fructose 6-phosphate => D-Glucosamine 6-phosphate. L-Glutamine + D-Fructose 6-phosphate <=> L-Glutamate + D-Glucosamine 6-phosphate (R00768, EC 2.6.1.16). Catalysed by glutamine---fructose-6-phosphate transaminase (isomerizing): glmS (JSY38_06840).
2. D-Glucosamine 6-phosphate <=> alpha-D-Glucosamine 1-phosphate. alpha-D-Glucosamine 1-phosphate <=> D-Glucosamine 6-phosphate (R02060, EC 5.4.2.10). Catalysed by phosphoglucosamine mutase: glmM (JSY38_13395).
3. alpha-D-Glucosamine 1-phosphate => N-Acetyl-alpha-D-glucosamine 1-phosphate. Acetyl-CoA + alpha-D-Glucosamine 1-phosphate <=> CoA + N-Acetyl-alpha-D-glucosamine 1-phosphate (R05332, EC 2.3.1.157). Catalysed by bifunctional UDP-N-acetylglucosamine pyrophosphorylase / glucosamine-1-phosphate N-acetyltransferase: glmU (JSY38_06845).
4. N-Acetyl-alpha-D-glucosamine 1-phosphate => UDP-N-acetyl-alpha-D-glucosamine. UTP + N-Acetyl-alpha-D-glucosamine 1-phosphate <=> Diphosphate + UDP-N-acetyl-alpha-D-glucosamine (R00416, EC 2.7.7.23). Catalysed by bifunctional UDP-N-acetylglucosamine pyrophosphorylase / glucosamine-1-phosphate N-acetyltransferase: glmU.
5. UDP-N-acetyl-alpha-D-glucosamine => UDP-N-acetyl-3-(1-carboxyvinyl)-D-glucosamine. Phosphoenolpyruvate + UDP-N-acetyl-alpha-D-glucosamine <=> UDP-N-acetyl-3-(1-carboxyvinyl)-D-glucosamine + Orthophosphate (R00660, EC 2.5.1.7). Catalysed by UDP-N-acetylglucosamine 1-carboxyvinyltransferase: murA (JSY38_01500).
6. UDP-N-acetyl-3-(1-carboxyvinyl)-D-glucosamine => UDP-N-acetylmuramate. UDP-N-acetylmuramate + NAD+ <=> UDP-N-acetyl-3-(1-carboxyvinyl)-D-glucosamine + NADH + H+ (R03191, EC 1.3.1.98). Catalysed by UDP-N-acetylmuramate dehydrogenase: murB (JSY38_00205). Alternatively: UDP-N-acetylmuramate + NADP+ <=> UDP-N-acetyl-3-(1-carboxyvinyl)-D-glucosamine + NADPH + H+ (R03192, EC 1.3.1.98). Catalysed by UDP-N-acetylmuramate dehydrogenase: murB.

UDP-Glc biosynthesis, Glc => UDP-Glc (module M00549, complete in this genome)
1. alpha-D-Glucose => alpha-D-Glucose 6-phosphate. ATP + alpha-D-Glucose <=> ADP + alpha-D-Glucose 6-phosphate (R01786, EC 2.7.1.2). Catalysed by glucokinase: glk (JSY38_13475).
2. alpha-D-Glucose 6-phosphate <=> D-Glucose 1-phosphate. D-Glucose 1-phosphate <=> alpha-D-Glucose 6-phosphate (R00959, EC 5.4.2.2). Catalysed by phosphoglucomutase: JSY38_00225.
3. D-Glucose 1-phosphate <=> UDP-glucose. UTP + D-Glucose 1-phosphate <=> Diphosphate + UDP-glucose (R00289, EC 2.7.7.9). Catalysed by UTP--glucose-1-phosphate uridylyltransferase: galU (JSY38_13850).

Further reactions
- UDP-glucose => UDP-glucuronate. UDP-glucose + H2O + 2 NAD+ <=> UDP-glucuronate + 2 NADH + 2 H+ (R00286, EC 1.1.1.22). Catalysed by UDPglucose 6-dehydrogenase: JSY38_14025.
- D-Mannose 1-phosphate <=> GDP-mannose. GTP + D-Mannose 1-phosphate <=> Diphosphate + GDP-mannose (R00885, EC 2.7.7.13). Catalysed by mannose-1-phosphate guanylyltransferase: JSY38_06630.
- UDP-glucose <=> UDP-alpha-D-galactose (R00291, EC 5.1.3.2). Catalysed by UDP-glucose 4-epimerase: galE (JSY38_06540).
- D-Glucosamine 6-phosphate => D-Fructose 6-phosphate. D-Glucosamine 6-phosphate + H2O <=> D-Fructose 6-phosphate + Ammonia (R00765, EC 3.5.99.6). Catalysed by glucosamine-6-phosphate deaminase: nagB (JSY38_02935).
- UDP-N-acetyl-alpha-D-glucosamine <=> UDP-N-acetyl-D-mannosamine (R00420, EC 5.1.3.14). Catalysed by UDP-N-acetylglucosamine 2-epimerase (non-hydrolysing): wecB (JSY38_06725).
- N-Acetyl-D-glucosamine 6-phosphate => D-Glucosamine 6-phosphate. N-Acetyl-D-glucosamine 6-phosphate + H2O <=> D-Glucosamine 6-phosphate + Acetate (R02059, EC 3.5.1.25). Catalysed by N-acetylglucosamine-6-phosphate deacetylase: nagA (JSY38_02925).
- D-Glucosamine => D-Glucosamine 6-phosphate. ATP + D-Glucosamine <=> ADP + D-Glucosamine 6-phosphate (R01961, EC 2.7.1.8). Catalysed by glucosamine kinase: JSY38_02930.
- alpha-D-Glucose 6-phosphate <=> beta-D-Fructose 6-phosphate (R02740, EC 5.3.1.9). Catalysed by glucose-6-phosphate isomerase: pgi (JSY38_07430).
- alpha-D-Glucose 6-phosphate <=> D-Fructose 6-phosphate (R13199, EC 5.3.1.9). Catalysed by glucose-6-phosphate isomerase: pgi.
- D-Glucose 1-phosphate <=> ADP-glucose. ATP + D-Glucose 1-phosphate <=> Diphosphate + ADP-glucose (R00948, EC 2.7.7.27). Catalysed by glucose-1-phosphate adenylyltransferase: glgC (JSY38_04785).
- D-Glucose 1-phosphate => dTDP-glucose. dTTP + D-Glucose 1-phosphate <=> Diphosphate + dTDP-glucose (R02328, EC 2.7.7.24). Catalysed by glucose-1-phosphate thymidylyltransferase: rfbA (JSY38_06605).
- Arabinan => L-Arabinose. Arabinan + H2O <=> Arabinan + L-Arabinose (R01762, EC 3.2.1.55). Catalysed by alpha-L-arabinofuranosidase: JSY38_16775.
- D-Fructose => D-Fructose 6-phosphate. ATP + D-Fructose <=> ADP + D-Fructose 6-phosphate (R00760, EC 2.7.1.4). Catalysed by fructokinase: JSY38_08660.

Modules complete in this genome
- UDP-Glc biosynthesis, Glc => UDP-Glc (M00549)
- UDP-GlcNAc biosynthesis, prokaryotes, Fru-6P => UDP-GlcNAc (M00909)
- UDP-MurNAc biosynthesis, Fru-6P => UDP-MurNAc (M00995)
